Proteasome - Kutzneria buriramensis
KEGG pathway kbr03050
Organism: Kutzneria buriramensis (Prokaryotes > Bacteria > Actinomycetota > Kutzneria)
Derived from the reference map by orthology, which does not show that the pathway is active here.
Only part of this genome's gene assignments is listed here.
Class: Genetic Information Processing > Folding, sorting and degradation

Genes
- prcA (Q4V65_44150): proteasome alpha subunit [K03432; EC 3.4.25.1]
- prcB (Q4V65_44145): proteasome beta subunit [K03433; EC 3.4.25.1]
- arc (Q4V65_44090): proteasome-associated ATPase [K13527]
